Pathway: Nitrogen metabolism - Pseudoalteromonas sp. MT33b
KEGG pathway psmb00910
Organism: Pseudoalteromonas sp. MT33b (Prokaryotes > Bacteria > other Gammaproteobacteria > Pseudoalteromonas)
Derived from the reference map by orthology, which does not show that the pathway is active here.
Class: Metabolism > Energy metabolism

The biological process of the nitrogen cycle is a complex interplay among different microorganisms catalyzing different reactions, where nitrogen is found in various oxidation states ranging from +5 in nitrate to -3 in ammonia. The core nitrogen cycle involves four reduction pathways and two oxidation pathways. Nitrogen fixation is the process of reducing atmospheric molecular nitrogen to ammonia, a biologically useful reduced form incorporated into amino acids and other vital compounds. The ability of fixing atmospheric nitrogen by the nitrogenase enzyme complex is present in restricted prokaryotes (diazotrophs). The other reduction pathways are assimilatory nitrate reduction and dissimilatory nitrate reduction both for conversion to ammonia, and denitrification. Denitrification is a respiration in which nitrate or nitrite is reduced as a terminal electron acceptor under low oxygen or anoxic conditions, producing gaseous nitrogen compounds (N2, NO and N2O) to the atmosphere. The two oxidation pathways are nitrification and anaerobic ammonium oxidation (anammox). Nitrification is the oxidation of ammonia (NH3) with oxygen into nitrite followed by the oxidation of nitrite into nitrate. The first step is performed by ammonia-oxidizing microorganisms (e.g., Nitrosomonas and Nitrosococcus) and the second step by nitrite-oxidizing microorganisms (e.g., Nitrobacter). Anammox is a biochemical process of oxidizing ammonium (NH4+) into dinitrogen gas (N2) using nitrite as an electron acceptor. It occurs in the anammoxosome, a membrane bound compartment inside the cytoplasm, of anammox bacteria (e.g., Planctomycetes).

Denitrification, nitrate => nitrogen (module M00529, partly present):
(1) Nitrate <=> Nitrite. Nitrite + Acceptor + H2O <=> Nitrate + Reduced acceptor (R00798, EC 1.7.99.-). Catalysed by nitrate reductase / nitrite oxidoreductase, alpha subunit: H3302_13500; nitrate reductase / nitrite oxidoreductase, beta subunit: narH (H3302_13505); nitrate reductase gamma subunit: narI (H3302_13515).
(2) Nitrite => Nitric oxide. Reaction R00783 or R00785. No gene is listed for this step.
(3) Nitric oxide => Nitrous oxide. 2 Nitric oxide + 2 Ferrocytochrome c + 2 H+ <=> Nitrous oxide + 2 Ferricytochrome c + H2O (R00294, EC 1.7.2.5). Catalysed by nitric oxide reductase subunit B: H3302_01045.
(4) Nitrous oxide => Nitrogen. Nitrogen + 2 Ferricytochrome c + H2O <=> Nitrous oxide + 2 Ferrocytochrome c + 2 H+ (R02804, EC 1.7.2.4). Catalysed by nitrous-oxide reductase: H3302_19010.

Further reactions:
  Nitrate => Nitrite. Nitrate + Hydroquinone <=> Nitrite + Quinone + H2O (R09497, EC 1.7.5.1). Catalysed by nitrate reductase / nitrite oxidoreductase, alpha subunit: H3302_13500; nitrate reductase / nitrite oxidoreductase, beta subunit: narH; nitrate reductase gamma subunit: narI.
  Ammonia => L-Glutamine. ATP + L-Glutamate + Ammonia <=> ADP + Orthophosphate + L-Glutamine (R00253, EC 6.3.1.2). Catalysed by glutamine synthetase: glnA (H3302_01020).
  L-Glutamate <=> Ammonia. L-Glutamate + NAD+ + H2O <=> 2-Oxoglutarate + Ammonia + NADH + H+ (R00243, EC 1.4.1.2). Catalysed by glutamate dehydrogenase: H3302_07225.
  L-Glutamate <=> Ammonia. L-Glutamate + NADP+ + H2O <=> 2-Oxoglutarate + Ammonia + NADPH + H+ (R00248, EC 1.4.1.13, 1.4.1.4). Catalysed by glutamate dehydrogenase (NADP+): gdhA (H3302_08500); glutamate synthase (NADPH) large chain: gltB (H3302_09595); glutamate synthase (NADPH) small chain: H3302_09590.
  L-Glutamine => L-Glutamate. 2 L-Glutamate + NADP+ <=> L-Glutamine + 2-Oxoglutarate + NADPH + H+ (R00114, EC 1.4.1.13). Catalysed by glutamate synthase (NADPH) large chain: gltB; glutamate synthase (NADPH) small chain: H3302_09590.
  CO2 => HCO3-. HCO3- + H+ <=> CO2 + H2O (R10092, EC 4.2.1.1). Catalysed by carbonic anhydrase: can (H3302_01795).
  2-Nitropropane => Nitrite. Ethylnitronate + Oxygen + Reduced FMN <=> Acetaldehyde + Nitrite + FMN + H2O (R00025, EC 1.13.12.16). Catalysed by nitronate monooxygenase: H3302_12400.

Other genes on the map:
  H3302_13375: MFS transporter, NNP family, nitrate/nitrite transporter [K02575]
  H3302_13400: MFS transporter, NNP family, nitrate/nitrite transporter [K02575]
  H3302_13430: MFS transporter, NNP family, nitrate/nitrite transporter [K02575]

Compounds on the reference map, across all species:
Oxygen; CO2; Ammonia; L-Glutamate; Formate; L-Glutamine; Nitrite; Carbamoyl phosphate; Hydroxylamine; Nitrate; HCO3-; Formamide; Nitric oxide; Nitrogen; Nitrile; Nitrous oxide; Cyanate; Carbamate; Hydrazine; Nitroalkane

Related pathways:
  Arginine biosynthesis; Alanine, aspartate and glutamate metabolism; Cyanoamino acid metabolism; Glyoxylate and dicarboxylate metabolism; Methane metabolism; Other carbon fixation pathways
